L-proline degradation into L-glutamate in Marinobacter zhejiangensis

Class: Amino-acid degradation. Proteins placed by automatic annotation (unreviewed entries).

Sub-pathway: L-glutamate from L-proline
Step 2 of 2: L-glutamate gamma-semialdehyde dehydrogenase (EC 1.2.1.88); proline dehydrogenase (EC 1.5.5.2). Genes: SAMN04487963_2152 (A0A1I4Q308)
  L-glutamate 5-semialdehyde + NAD(+) + H2O = L-glutamate + NADH + 2 H(+) [RHEA:30235]
  L-proline + a quinone = (S)-1-pyrroline-5-carboxylate + a quinol + H(+) [RHEA:23784]
